Organism: Pseudidiomarina marina. Proteins placed by automatic annotation (unreviewed entries).

Sub-pathway: 7,8-diaminononanoate from 8-amino-7-oxononanoate (SAM route)
Step 1 of 1: adenosylmethionine--8-amino-7-oxononanoate transaminase (EC 2.6.1.62). Genes: bioA (CWI76_02935, A0A432YJS9)
  (8S)-8-amino-7-oxononanoate + S-adenosyl-L-methionine = S-adenosyl-4-methylsulfanyl-2-oxobutanoate + (7R,8S)-7,8-diammoniononanoate [RHEA:16861]

Sub-pathway: biotin from 7,8-diaminononanoate
Step 1 of 2: dethiobiotin synthase (EC 6.3.3.3). Genes: bioD (CWI76_02915, A0A432YJT8)
  (7R,8S)-7,8-diammoniononanoate + CO2 + ATP = (4R,5S)-dethiobiotin + ADP + phosphate + 3 H(+) [RHEA:15805]
Step 2 of 2: biotin synthase (EC 2.8.1.6). Genes: bioB (CWI76_02930, A0A432YJY1)
  (4R,5S)-dethiobiotin + (sulfur carrier)-SH + 2 reduced [2Fe-2S]-[ferredoxin] + 2 S-adenosyl-L-methionine = (sulfur carrier)-H + biotin + 2 5'-deoxyadenosine + 2 L-methionine + 2 oxidized [2Fe-2S]-[ferredoxin] [RHEA:22060]

Not placed at a step:
Member: pimeloyl-[acyl-carrier protein] methyl ester esterase (EC 3.1.1.85). Genes: bioH (CWI76_07240, A0A432YG26)
  6-carboxyhexanoyl-[ACP] methyl ester + H2O = 6-carboxyhexanoyl-[ACP] + methanol + H(+) [RHEA:42700]

Pathway: biotin biosynthesis (cofactor biosynthesis) in Pseudidiomarina marina.
